Organism: Kushneria indalinina DSM 14324. Proteins placed by automatic annotation (unreviewed entries).

Sub-pathway: XMP from xanthine
Step 1 of 1: xanthine phosphoribosyltransferase (EC 2.4.2.22); hypoxanthine phosphoribosyltransferase (EC 2.4.2.8). Genes: gpt (C8D72_1077, A0A3D9E056)
  XMP + diphosphate = xanthine + 5-phospho-alpha-D-ribose 1-diphosphate [RHEA:10800]
  IMP + diphosphate = hypoxanthine + 5-phospho-alpha-D-ribose 1-diphosphate [RHEA:17973]
  GMP + diphosphate = guanine + 5-phospho-alpha-D-ribose 1-diphosphate [RHEA:25424]

Pathway: XMP biosynthesis via salvage pathway (purine metabolism) in Kushneria indalinina DSM 14324.
